A KEGG organism pathway
Organism: Octadecabacter temperatus (Prokaryotes > Bacteria > Alphaproteobacteria > Octadecabacter)
Derived from the reference map by orthology, which does not show that the pathway is active here.

## Reaction sequence 1 (genes listed for only part of it)
Step 1: UDP-N-acetyl-alpha-D-glucosamine => UDP-3-O-(3-hydroxytetradecanoyl)-N-acetylglucosamine. (3R)-3-Hydroxytetradecanoyl-[acyl-carrier protein] + UDP-N-acetyl-alpha-D-glucosamine <=> Acyl-carrier protein + UDP-3-O-(3-hydroxytetradecanoyl)-N-acetylglucosamine (R04567, EC 2.3.1.129). Catalysed by UDP-N-acetylglucosamine acyltransferase: lpxA (OSB_13940).
Step 2: UDP-3-O-(3-hydroxytetradecanoyl)-N-acetylglucosamine => UDP-3-O-(3-hydroxytetradecanoyl)-D-glucosamine. UDP-3-O-(3-hydroxytetradecanoyl)-N-acetylglucosamine + H2O <=> UDP-3-O-(3-hydroxytetradecanoyl)-D-glucosamine + Acetate (R04587, EC 3.5.1.108). Catalysed by UDP-3-O-[3-hydroxymyristoyl] N-acetylglucosamine deacetylase: lpxC (OSB_11130).
Step 3: UDP-3-O-(3-hydroxytetradecanoyl)-D-glucosamine => UDP-2,3-bis(3-hydroxytetradecanoyl)glucosamine. UDP-3-O-(3-hydroxytetradecanoyl)-D-glucosamine + (3R)-3-Hydroxytetradecanoyl-[acyl-carrier protein] <=> UDP-2,3-bis(3-hydroxytetradecanoyl)glucosamine + Acyl-carrier protein (R04550, EC 2.3.1.191). Catalysed by UDP-3-O-[3-hydroxymyristoyl] glucosamine N-acyltransferase: lpxD (OSB_13630).
Step 4: UDP-2,3-bis(3-hydroxytetradecanoyl)glucosamine => Lipid X. UDP-2,3-bis(3-hydroxytetradecanoyl)glucosamine + H2O <=> UMP + Lipid X (R04549, EC 3.6.1.54). Catalysed by UDP-2,3-diacylglucosamine hydrolase: OSB_13950.
Step 5: UDP-2,3-bis(3-hydroxytetradecanoyl)glucosamine + Lipid X => Lipid A disaccharide. UDP-2,3-bis(3-hydroxytetradecanoyl)glucosamine + Lipid X <=> UDP + Lipid A disaccharide (R04606, EC 2.4.1.182). Catalysed by lipid-A-disaccharide synthase: lpxB (OSB_13960).
Step 6: Lipid A disaccharide => 2,3,2'3'-Tetrakis(3-hydroxytetradecanoyl)-D-glucosaminyl-1,6-beta-D-glucosamine 1,4'-bisphosphate. ATP + Lipid A disaccharide <=> ADP + 2,3,2'3'-Tetrakis(3-hydroxytetradecanoyl)-D-glucosaminyl-1,6-beta-D-glucosamine 1,4'-bisphosphate (R04657, EC 2.7.1.130). Catalysed by tetraacyldisaccharide 4'-kinase: lpxK (OSB_30750).
Step 7: 2,3,2'3'-Tetrakis(3-hydroxytetradecanoyl)-D-glucosaminyl-1,6-beta-D-glucosamine 1,4'-bisphosphate => 3-Deoxy-D-manno-octulosonyl-lipid IV(A). 2,3,2'3'-Tetrakis(3-hydroxytetradecanoyl)-D-glucosaminyl-1,6-beta-D-glucosamine 1,4'-bisphosphate + CMP-3-deoxy-D-manno-octulosonate <=> 3-Deoxy-D-manno-octulosonyl-lipid IV(A) + CMP (R04658, EC 2.4.99.12). Catalysed by 3-deoxy-D-manno-octulosonic-acid transferase: waaA_1 (OSB_23430), waaA_2 (OSB_26850), waaA_3 (OSB_30740).
Step 8: 3-Deoxy-D-manno-octulosonyl-lipid IV(A) => KDO2-lipid IVA. 3-Deoxy-D-manno-octulosonyl-lipid IV(A) + CMP-3-deoxy-D-manno-octulosonate <=> KDO2-lipid IVA + CMP (R05074, EC 2.4.99.13). Catalysed by 3-deoxy-D-manno-octulosonic-acid transferase: waaA_1, waaA_2, waaA_3.
Step 9: KDO2-lipid IVA => Lauroyl-KDO2-lipid IV(A). Dodecanoyl-[acyl-carrier protein] + KDO2-lipid IVA <=> Lauroyl-KDO2-lipid IV(A) + Acyl-carrier protein (R05146, EC 2.3.1.241). Catalysed by Kdo2-lipid IVA lauroyltransferase/acyltransferase: htrB (OSB_23360).
Step 10: Lauroyl-KDO2-lipid IV(A) => KDO2-lipid A. Reaction R05075. No gene is listed for this step.

## Further reactions
- Octadecanoyl-[acyl-carrier protein] + H. pylori KDO2-lipid IVA <=> Stearoyl-KDO2-lipid IVA + Acyl-carrier protein (R12193, EC 2.3.1.-). Catalysed by Kdo2-lipid IVA lauroyltransferase/acyltransferase: htrB.
- 3-Deoxy-D-manno-octulosonyl-lipid IV(A) + CMP-3-deoxy-D-manno-octulosonate <=> Di[3-deoxy-D-manno-octulosonyl]-lipid IV(A) + CMP (R06285, EC 2.4.99.13). Catalysed by 3-deoxy-D-manno-octulosonic-acid transferase: waaA_1, waaA_2, waaA_3.

The pathway described above: Lipopolysaccharide biosynthesis - Octadecabacter temperatus
KEGG pathway otm00540
Class: Metabolism > Glycan biosynthesis and metabolism
